RNA biosynthesis > transcriptional regulation > transcription factor (LIM)
Trochodendron aralioides, MapMan bin assignment (PLAZA 5.0)

Identifier: 15.5.39
Parent bin: RNA biosynthesis > transcriptional regulation

Genes assigned to this bin (15):
TAR362G0577, TAR369G0421, TAR371G0291, TAR374G1388, TAR374G1572, TAR375G0899, TAR376G0251, TAR381G0042, TAR381G1289, TAR622G0723, TAR622G1308, TAR625G0104, TAR629G2347, TAR633G0619, TAR636G1442
